Lipoate biosynthesis in Ideonella dechloratans CCUG 30977

Genome GCF_021049305.1 (Betaproteobacteria); 2 of 3 orthologous groups present.

- LipA, Lipoate synthase (COG0320; EC 2.8.1.8): LRM40_RS02435 (WP_151123753.1, 332 aa)
- LipB, Lipoate-protein ligase B (COG0321; EC 2.3.1.181): LRM40_RS02430 (WP_151123754.1, 239 aa)
Not found in this genome: LplA (COG0095)
